MapMan bin: Cell cycle organisation > germline development > male germ cell division > regulatory factor (DAZ)
Species: Lupinus albus
Database: MapMan bin assignment (PLAZA 5.0)
Identifier: 13.7.1.2
Parent bin: Cell cycle organisation > germline development > male germ cell division

Genes assigned to this bin (2):
- Lalb_Chr22g0352391
- Lalb_Chr22g0352401
